Organism: Pasteurella dagmatis ATCC 43325. Proteins placed by automatic annotation (unreviewed entries).

Sub-pathway: glycine from L-serine
Step 1 of 1: glycine hydroxymethyltransferase (EC 2.1.2.1). Genes: glyA (HMPREF0621_1045, C9PPX1)
  (6R)-5,10-methylene-5,6,7,8-tetrahydrofolate + glycine + H2O = (6S)-5,6,7,8-tetrahydrofolate + L-serine [RHEA:15481]

Pathway: glycine biosynthesis (amino-acid biosynthesis) in Pasteurella dagmatis ATCC 43325.
